Biotin biosynthesis in Methanosphaera stadtmanae DSM 3091

Genome GCF_000012545.1 (Euryarchaeota); 3 of 8 orthologous groups present.

- UbiE, Ubiquinone/menaquinone biosynthesis C-methylase UbiE/MenG (COG2226): MSP_RS03025 (WP_011406200.1, 225 aa)
- BioB, Biotin synthase (COG0502; EC 2.8.1.6): MSP_RS01360 (WP_011405886.1, 336 aa)
  (4R,5S)-dethiobiotin + (sulfur carrier)-SH + 2 reduced [2Fe-2S]-[ferredoxin] + 2 S-adenosyl-L-methionine = (sulfur carrier)-H + biotin + 2 5'-deoxyadenosine + 2 L-methionine + 2 oxidized [2Fe-2S]-[ferredoxin]
- BirA2, Biotin-protein ligase (COG0340; EC 6.3.4.15): MSP_RS08035 (WP_232048237.1, 243 aa)
  biotin + L-lysyl-[protein] + ATP = N(6)-biotinyl-L-lysyl-[protein] + AMP + diphosphate + H(+)
Not found in this genome: CypX (COG2124), BioW (COG1424), BioF (COG0156), BioA (COG0161), BioD (COG0132)
